# Benzoate degradation - Lactobacillus kefiranofaciens subsp. kefiranofaciens
KEGG pathway lke00362
Organism: Lactobacillus kefiranofaciens subsp. kefiranofaciens (Prokaryotes > Bacteria > Bacilli > Lactobacillus)
The steps and any description are KEGG's general ones. This genome's genes are matched to them by orthology.
Class: Metabolism > Xenobiotics biodegradation and metabolism

Reactions
2-Oxo-2,3-dihydrofuran-5-acetate => 3-Oxoadipate. 2-Oxo-2,3-dihydrofuran-5-acetate + H2O <=> 3-Oxoadipate (R02991, EC 3.1.1.24). Catalysed by 3-oxoadipate enol-lactonase: WANG_0749.
2-Hydroxymuconate <=> gamma-Oxalocrotonate (R03966, EC 5.3.2.6). Catalysed by 4-oxalocrotonate tautomerase: WANG_0371.
2-Carboxy-2,5-dihydro-5-oxofuran-2-acetate <=> 2-Oxo-2,3-dihydrofuran-5-acetate. 2-Carboxy-2,5-dihydro-5-oxofuran-2-acetate <=> 2-Oxo-2,3-dihydrofuran-5-acetate + CO2 (R03470, EC 4.1.1.44). Catalysed by 4-carboxymuconolactone decarboxylase: WANG_0635.
Acetoacetyl-CoA => Acetyl-CoA. 2 Acetyl-CoA <=> CoA + Acetoacetyl-CoA (R00238, EC 2.3.1.9). Catalysed by acetyl-CoA C-acetyltransferase: WANG_1021.
